A KEGG organism pathway
Organism: Streptococcus alactolyticus (Prokaryotes > Bacteria > Bacilli > Streptococcus)
The steps and any description are KEGG's general ones. This genome's genes are matched to them by orthology.

Reaction sequence 1:
1. D-Galactose <=> alpha-D-Galactose (R10619, EC 5.1.3.3). Catalysed by aldose 1-epimerase: O6R09_08315.
2. alpha-D-Galactose => alpha-D-Galactose 1-phosphate. ATP + alpha-D-Galactose <=> ADP + alpha-D-Galactose 1-phosphate (R01092, EC 2.7.1.6). Catalysed by galactokinase: O6R09_00925.
3. alpha-D-Galactose 1-phosphate + UDP-glucose <=> UDP-alpha-D-galactose + D-Glucose 1-phosphate. UDP-glucose + alpha-D-Galactose 1-phosphate <=> D-Glucose 1-phosphate + UDP-alpha-D-galactose (R00955, EC 2.7.7.12). Catalysed by UDPglucose--hexose-1-phosphate uridylyltransferase: galT (O6R09_00930).
4. UDP-alpha-D-galactose <=> UDP-glucose. UDP-glucose <=> UDP-alpha-D-galactose (R00291, EC 5.1.3.2). Catalysed by UDP-glucose 4-epimerase: galE (O6R09_00935).

Further reactions:
- UDP-alpha-D-galactose <=> UDP-alpha-D-galactofuranose (R00505, EC 5.4.99.9). Catalysed by UDP-galactopyranose mutase: glf (O6R09_04180).
- D-Tagatose 6-phosphate <=> D-Tagatose 1,6-bisphosphate. D-Tagatose 6-phosphate + ATP <=> D-Tagatose 1,6-bisphosphate + ADP (R03236, EC 2.7.1.11, 2.7.1.144). Catalysed by 6-phosphofructokinase 1: pfkA (O6R09_05115); tagatose 6-phosphate kinase: O6R09_00860.
- D-Tagatose 1,6-bisphosphate <=> Glycerone phosphate + D-Glyceraldehyde 3-phosphate (R01069, EC 4.1.2.40). Catalysed by tagatose 1,6-diphosphate aldolase: lacD (O6R09_00865).
- D-Tagatose 6-phosphate <=> D-Tagatose 1,6-bisphosphate. CTP + D-Tagatose 6-phosphate <=> CDP + D-Tagatose 1,6-bisphosphate (R03237, EC 2.7.1.11). Catalysed by 6-phosphofructokinase 1: pfkA.
- D-Tagatose 6-phosphate <=> D-Tagatose 1,6-bisphosphate. UTP + D-Tagatose 6-phosphate <=> UDP + D-Tagatose 1,6-bisphosphate (R03238, EC 2.7.1.11). Catalysed by 6-phosphofructokinase 1: pfkA.
- D-Tagatose 6-phosphate <=> D-Tagatose 1,6-bisphosphate. ITP + D-Tagatose 6-phosphate <=> IDP + D-Tagatose 1,6-bisphosphate (R03239, EC 2.7.1.11). Catalysed by 6-phosphofructokinase 1: pfkA.
- alpha-D-Glucose <=> alpha-D-Glucose 6-phosphate. ATP + alpha-D-Glucose <=> ADP + alpha-D-Glucose 6-phosphate (R01786, EC 2.7.1.2). Catalysed by glucokinase: O6R09_02470.
- D-Galactose 6-phosphate <=> D-Tagatose 6-phosphate (R03240, EC 5.3.1.26). Catalysed by galactose-6-phosphate isomerase: lacA (O6R09_00850), lacB (O6R09_00855).
- alpha-D-Galactosyl-(1->3)-1D-myo-inositol <=> D-Galactose + myo-Inositol. alpha-D-Galactosyl-(1->3)-1D-myo-inositol + H2O <=> myo-Inositol + D-Galactose (R01194, EC 3.2.1.22). Catalysed by alpha-galactosidase: O6R09_00890.
- Raffinose => Sucrose. Raffinose + H2O <=> D-Galactose + Sucrose (R01103, EC 3.2.1.22). Catalysed by alpha-galactosidase: O6R09_00890.
- Sucrose => D-Glucose + D-Fructose. Sucrose + H2O <=> D-Fructose + D-Glucose (R00801, EC 3.2.1.10, 3.2.1.26). Catalysed by oligo-1,6-glucosidase: O6R09_03490; beta-fructofuranosidase: O6R09_07445, O6R09_07785.
- Raffinose => Melibiose. Raffinose + H2O <=> Melibiose + D-Fructose (R02410, EC 3.2.1.26). Catalysed by beta-fructofuranosidase: O6R09_07445, O6R09_07785.
- Melibiose => D-Galactose + D-Glucose. Melibiose + H2O <=> D-Galactose + D-Glucose (R01101, EC 3.2.1.22). Catalysed by alpha-galactosidase: O6R09_00890.
- Stachyose => D-Galactose + Raffinose. Stachyose + H2O <=> Raffinose + D-Galactose (R03634, EC 3.2.1.22). Catalysed by alpha-galactosidase: O6R09_00890.
- Stachyose => D-Gal alpha 1->6D-Gal alpha 1->6D-Glucose. Stachyose + H2O <=> D-Gal alpha 1->6D-Gal alpha 1->6D-Glucose + D-Fructose (R03635, EC 3.2.1.26). Catalysed by beta-fructofuranosidase: O6R09_07445, O6R09_07785.
- D-Gal alpha 1->6D-Gal alpha 1->6D-Glucose => Melibiose + D-Galactose. D-Gal alpha 1->6D-Gal alpha 1->6D-Glucose + H2O <=> D-Galactose + Melibiose (R05549, EC 3.2.1.22). Catalysed by alpha-galactosidase: O6R09_00890.
- D-Glucose 1-phosphate <=> UDP-glucose. UTP + D-Glucose 1-phosphate <=> Diphosphate + UDP-glucose (R00289, EC 2.7.7.9). Catalysed by UTP--glucose-1-phosphate uridylyltransferase: galU (O6R09_08585).
- D-Glucose 1-phosphate <=> alpha-D-Glucose 6-phosphate (R00959, EC 5.4.2.2). Catalysed by phosphoglucomutase: O6R09_04325.
- 3-beta-D-Galactosyl-sn-glycerol <=> Glycerol + D-Galactose. 3-beta-D-Galactosyl-sn-glycerol + H2O <=> D-Galactose + Glycerol (R01104, EC 3.2.1.22). Catalysed by alpha-galactosidase: O6R09_00890.
- Epimelibiose <=> D-Mannose + D-Galactose. Epimelibiose + H2O <=> D-Mannose + D-Galactose (R01329, EC 3.2.1.22). Catalysed by alpha-galactosidase: O6R09_00890.
- Melibiitol <=> D-Sorbitol + D-Galactose. Melibiitol + H2O <=> D-Sorbitol + D-Galactose (R02926, EC 3.2.1.22). Catalysed by alpha-galactosidase: O6R09_00890.

Name of this pathway: Galactose metabolism - Streptococcus alactolyticus
KEGG pathway sacy00052
Class: Metabolism > Carbohydrate metabolism

Modules complete in this genome:
- Galactose degradation, Leloir pathway, galactose => alpha-D-glucose-1P (M00632)
- UDP-Gal biosynthesis, Gal => UDP-Gal (M00554)
- UDP-Galf biosynthesis, UDP-Glc => UDP-Galf (M01004)
